L-alanine degradation via transaminase pathway in Brachionus plicatilis

Class: Amino-acid degradation. Proteins placed by automatic annotation (unreviewed entries).

Sub-pathway: pyruvate from L-alanine
Step 1 of 1: alanine transaminase (EC 2.6.1.2). Genes: BpHYR1_044744 (A0A3M7SLX2)
  L-alanine + 2-oxoglutarate = pyruvate + L-glutamate [RHEA:19453]
